L-lysine biosynthesis via AAA pathway in Sedimentitalea nanhaiensis

Class: Amino-acid biosynthesis. Proteins placed by automatic annotation (unreviewed entries).

Sub-pathway: L-lysine from L-alpha-aminoadipate (fungal route)
Step 3 of 3: saccharopine dehydrogenase (NAD(+), L-lysine-forming) (EC 1.5.1.7). Genes: SAMN05216236_10376 (A0A1I6YWI2)
  L-saccharopine + NAD(+) + H2O = L-lysine + 2-oxoglutarate + NADH + H(+) [RHEA:12440]
